Organism: Clostridium ultunense Esp, genome GCF_900120235.1 (Tissierellia); 32 of 33 orthologous groups of one pathway present.

- RplA, Ribosomal protein L1 (COG0081): CUESP1_RS00030 (WP_005583171.1, 239 aa)
- RplB, Ribosomal protein L2 (COG0090): CUESP1_RS00110 (WP_005583187.1, 276 aa)
- RplC, Ribosomal protein L3 (COG0087): CUESP1_RS00095 (WP_005583184.1, 209 aa)
- RplD, Ribosomal protein L4 (COG0088): CUESP1_RS00100 (WP_005583185.1, 207 aa)
- RplE, Ribosomal protein L5 (COG0094): CUESP1_RS00155 (WP_005583197.1, 180 aa)
- RplF, Ribosomal protein L6P/L9E (COG0097): CUESP1_RS00170 (WP_005583201.1, 179 aa)
- RplI, Ribosomal protein L9 (COG0359): CUESP1_RS02945 (WP_005582423.1, 148 aa)
- RplJ, Ribosomal protein L10 (COG0244): CUESP1_RS00035 (WP_040354549.1, 178 aa)
- RplK, Ribosomal protein L11 (COG0080): CUESP1_RS00025 (WP_005583170.1, 141 aa)
- RplL, Ribosomal protein L7/L12 (COG0222): CUESP1_RS00040 (WP_005583175.1, 127 aa)
- RplM, Ribosomal protein L13 (COG0102): CUESP1_RS00265 (WP_005583222.1, 142 aa)
- RplN, Ribosomal protein L14 (COG0093): CUESP1_RS00145 (WP_005583195.1, 122 aa)
- RplO, Ribosomal protein L15 (COG0200): CUESP1_RS00190 (WP_005583205.1, 149 aa)
- RplP, Ribosomal protein L16/L10AE (COG0197): CUESP1_RS00130 (WP_005583192.1, 147 aa)
- RplQ, Ribosomal protein L17 (COG0203): CUESP1_RS00240 (WP_005583215.1, 113 aa)
- RplR, Ribosomal protein L18 (COG0256): CUESP1_RS00175 (WP_025640188.1, 122 aa)
- RplS, Ribosomal protein L19 (COG0335): CUESP1_RS07570 (WP_005587778.1, 115 aa)
- RplT, Ribosomal protein L20 (COG0292): CUESP1_RS14955 (WP_005582114.1, 116 aa)
- RplV, Ribosomal protein L22 (COG0091): CUESP1_RS00120 (WP_005583190.1, 111 aa)
- RplW, Ribosomal protein L23 (COG0089): CUESP1_RS00105 (WP_005583186.1, 96 aa)
- RplX, Ribosomal protein L24 (COG0198): CUESP1_RS00150 (WP_005583196.1, 104 aa)
- RplY, Ribosomal protein L25 (general stress protein Ctc) (COG1825): CUESP1_RS15755 (WP_005587846.1, 220 aa)
- RpmA, Ribosomal protein L27 (COG0211): CUESP1_RS12145 (WP_005582131.1, 96 aa)
- RpmB, Ribosomal protein L28 (COG0227): CUESP1_RS07420 (WP_005585415.1, 63 aa)
- RpmC, Ribosomal protein L29 (COG0255): CUESP1_RS00135 (WP_005583193.1, 68 aa)
- RpmD, Ribosomal protein L30/L7E (COG1841): CUESP1_RS00185 (WP_005583204.1, 58 aa)
- RpmE, Ribosomal protein L31 (COG0254): CUESP1_RS05490 (WP_005583126.1, 66 aa)
- RpmF, Ribosomal protein L32 (COG0333): CUESP1_RS07505 (WP_025641056.1, 59 aa)
- RpmG, Ribosomal protein L33 (COG0267): CUESP1_RS00010 (WP_005583168.1, 49 aa)
- RpmH, Ribosomal protein L34 (COG0230): CUESP1_RS12675 (WP_005587156.1, 44 aa)
- RpmI, Ribosomal protein L35 (COG0291): CUESP1_RS14960 (WP_005582116.1, 66 aa)
- RpmJ, Ribosomal protein L36 (COG0257): CUESP1_RS00215 (WP_025640191.1, 37 aa)
Not found in this genome: RplU (COG0261)

Pathway or system: Ribosome 50S subunit.
